EMBL GEMs Methylomonas methanica MC09: Transport
Organism: Methylomonas methanica MC09
40 reactions and 40 genes.
The model file names no subsystems; reactions are grouped by the subsystem or pathway that their identifiers have in BiGG, VMH, KEGG or MetaCyc, so a group may be only a fragment of its pathway.

reaction | equation | compartment | EC | gene rule | PMID
2 Phosphoglycolate transport inout via proton symport | H+ [extracellular space] + 2-Phosphoglycolate [extracellular space] <-> 2-Phosphoglycolate [cytosol] + H+ [cytosol] | several | - | - | -
5 Methylthio D ribose transport inout via proton symport | 5-Methylthio-D-ribose [extracellular space] + H+ [extracellular space] <-> 5-Methylthio-D-ribose [cytosol] + H+ [cytosol] | several | - | - | -
Cadminum transport out via antiport | Cadmium [cytosol] + H+ [extracellular space] + Potassium [extracellular space] -> H+ [cytosol] + Potassium [cytosol] + Cadmium [extracellular space] | several | - | WP_013817936.1 | -
Citrate transport in via Ni complex | Citrate [extracellular space] + H+ [extracellular space] + Nickel [extracellular space] -> Citrate [cytosol] + H+ [cytosol] + Nickel [cytosol] | several | - | - | -
Cobalt (Co+2) transport via diffusion (extracellular to cytoplasm) | Co2+ [cytosol] <-> Co2+ [extracellular space] | several | - | WP_041364663.1 | -
Copper export via ATPase | ATP [cytosol] + Cu2+ [cytosol] + H2O [cytosol] -> ADP [cytosol] + H+ [cytosol] + Phosphate [cytosol] + Cu2+ [extracellular space] | several | 3.6.3.4 | WP_013817021.1 or WP_013819555.1 or WP_013819616.1 | -
L cystine transport via ABC system | ATP [cytosol] + H2O [cytosol] + L-Cystathionine [extracellular space] -> ADP [cytosol] + L-Cystathionine [cytosol] + H+ [cytosol] + Phosphate [cytosol] | several | - | - | -
D-alanine transport via proton symport | D-Alanine [extracellular space] + H+ [extracellular space] <-> D-Alanine [cytosol] + H+ [cytosol] | several | - | WP_013817392.1 | -
Dodecanoate transport via proton symport | Dodecanoate (n-C12:0) [periplasm] + H+ [periplasm] -> Dodecanoate (n-C12:0) [cytosol] + H+ [cytosol] | several | - | - | -
D-serine transport via proton symport | H+ [extracellular space] + D-Serine [extracellular space] <-> H+ [cytosol] + D-Serine [cytosol] | several | - | WP_013817392.1 | -
Iron (II) transport via ABC system | ATP [cytosol] + H2O [cytosol] + Fe2+ [extracellular space] -> ADP [cytosol] + Fe2+ [cytosol] + H+ [cytosol] + Phosphate [cytosol] | several | - | WP_013818969.1 | -
Formate transport in via proton symport | Formate [extracellular space] + H+ [extracellular space] -> Formate [cytosol] + H+ [cytosol] | several | - | WP_013820307.1 | -
D galactose transport in via proton symport | D-Galactose [extracellular space] + H+ [extracellular space] -> D-Galactose [cytosol] + H+ [cytosol] | several | - | WP_013820185.1 | -
D-glucose transport via ABC system | ATP [cytosol] + H2O [cytosol] + D-Glucose [extracellular space] -> ADP [cytosol] + D-Glucose [cytosol] + H+ [cytosol] + Phosphate [cytosol] | several | 3.6.3.17 | WP_013819962.1 and WP_013819963.1 and WP_013819964.1 | -
L glutamate transport via proton symport  reversible | L-Glutamate [extracellular space] + H+ [extracellular space] <-> L-Glutamate [cytosol] + H+ [cytosol] | several | - | WP_013818742.1 | -
Hexadecanoate transport via proton symport | H+ [periplasm] + Hexadecanoate (n-C16:0) [periplasm] -> H+ [cytosol] + Hexadecanoate (n-C16:0) [cytosol] | several | - | WP_013818541.1 | -
Ydroxyphenylacetate transport in via proton symporter | H+ [extracellular space] + 4-Hydroxyphenylacetate [extracellular space] <-> H+ [cytosol] + 4-Hydroxyphenylacetate [cytosol] | several | - | - | -
Potassium transport via uniport (facilitated diffusion) | Potassium [extracellular space] -> Potassium [cytosol] | several | - | WP_081470796.1 | -
Maltose transport via ABC system | ATP [cytosol] + H2O [cytosol] + Maltose [extracellular space] -> ADP [cytosol] + H+ [cytosol] + Maltose [cytosol] + Phosphate [cytosol] | several | 3.6.3.19 | WP_013819962.1 and WP_013819963.1 and WP_013819964.1 | -
MALTHPabc | ATP [cytosol] + H2O [cytosol] + Maltoheptaose [extracellular space] -> ADP [cytosol] + H+ [cytosol] + Maltoheptaose [cytosol] + Phosphate [cytosol] | several | - | WP_013819962.1 and WP_013819963.1 and WP_013819964.1 | -
Magnesium transport in/out via permease (no H+) | Magnesium [extracellular space] -> Magnesium [cytosol] | several | - | WP_013817422.1 or WP_041364663.1 | -
Molybdate transport via ABC system | ATP [cytosol] + H2O [cytosol] + Molybdate [extracellular space] -> ADP [cytosol] + H+ [cytosol] + Molybdate [cytosol] + Phosphate [cytosol] | several | 3.6.3.29 | WP_013819694.1 | -
NADH: quinone oxidoreductas, NQR-type | 4 H+ [cytosol] + Sodium [cytosol] + NADH [cytosol] + Ubiquinone-8 [cytosol] -> NAD+ [cytosol] + Ubiquinol-8 [cytosol] + 3 H+ [periplasm] + Sodium [periplasm] | several | - | WP_013819247.1 and WP_013819248.1 and WP_013819249.1 and WP_013819250.1 and WP_013819251.1 and WP_013819252.1 | -
Ammonia ireversible transport (periplasm) | H+ [periplasm] + Ammonium [periplasm] -> H+ [cytosol] + Ammonium [cytosol] | several | - | WP_013819307.1 or WP_013819547.1 | -
Nitrate transport in via nitrite antiport | Nitrite [cytosol] + Nitrate [extracellular space] -> Nitrate [cytosol] + Nitrite [extracellular space] | several | - | WP_013820029.1 | -
Octadecanoate transport via proton symport | H+ [periplasm] + Octadecanoate (n-C18:0) [periplasm] -> H+ [cytosol] + Octadecanoate (n-C18:0) [cytosol] | several | - | WP_013819662.1 | -
Octadecenoate transport via proton symport | H+ [periplasm] + Octadecenoate (n-C18:1) [periplasm] -> H+ [cytosol] + Octadecenoate (n-C18:1) [cytosol] | several | - | WP_013819662.1 | -
Phosphate transport via ABC system | ATP [cytosol] + H2O [cytosol] + Phosphate [extracellular space] -> ADP [cytosol] + H+ [cytosol] + 2 Phosphate [cytosol] | several | 3.6.3.27 | WP_013817811.1 or (WP_013817811.1 and WP_013817812.1 and WP_013817813.1 and WP_013817814.1) | -
Phosphate transport in/out via three Na+ symporter | 3 Sodium [extracellular space] + Phosphate [extracellular space] -> 3 Sodium [cytosol] + Phosphate [cytosol] | several | - | WP_013818262.1 | -
D-ribose transport via ABC system | ATP [cytosol] + H2O [cytosol] + D-Ribose [extracellular space] -> ADP [cytosol] + H+ [cytosol] + Phosphate [cytosol] + D-Ribose [cytosol] | several | 3.6.3.17 | WP_013819962.1 and WP_013819963.1 and WP_013819964.1 | -
Ferredoxin:NAD oxidoreductase ( 2 protons traslocation) | 3 H+ [cytosol] + NAD+ [cytosol] + Ferredoxin (reduced form 4:2) [cytosol] -> NADH [cytosol] + 2 H+ [extracellular space] + Ferredoxin (oxidized form 4:2) [cytosol] | several | - | WP_013818125.1 and WP_013818126.1 and WP_013818127.1 and WP_013818128.1 and WP_013818129.1 and WP_013818131.1 | -
Sulfate transport in via proton symport | H+ [extracellular space] + Sulfate [extracellular space] -> H+ [cytosol] + Sulfate [cytosol] | several | - | WP_013818577.1 | -
Sulfur diffusion | Sulfur [extracellular space] <-> Sulfur [cytosol] | several | - | none (spontaneous) | -
Sulfate transport via ABC system | ATP [cytosol] + H2O [cytosol] + Sulfate [extracellular space] -> ADP [cytosol] + H+ [cytosol] + Phosphate [cytosol] + Sulfate [cytosol] | several | 3.6.3.25 | WP_013820177.1 | -
Thymine transport inout via proton symport | H+ [extracellular space] + Thymine [extracellular space] <-> H+ [cytosol] + Thymine [cytosol] | several | - | - | -
Trehalose  transport via ABC system | ATP [cytosol] + H2O [cytosol] + Trehalose [extracellular space] -> ADP [cytosol] + H+ [cytosol] + Phosphate [cytosol] + Trehalose [cytosol] | several | - | WP_013819962.1 and WP_013819963.1 and WP_013819964.1 | -
Thiosulfate transport via ABC system | ATP [cytosol] + H2O [cytosol] + Thiosulfate [extracellular space] -> ADP [cytosol] + H+ [cytosol] + Phosphate [cytosol] + Thiosulfate [cytosol] | several | 3.6.3.25 | WP_013820177.1 | -
Tetradecanoate transport via proton symport | H+ [periplasm] + Tetradecanoate (n-C14:0) [periplasm] -> H+ [cytosol] + Tetradecanoate (n-C14:0) [cytosol] | several | - | - | -
Urate permease | H+ [extracellular space] + Urate [extracellular space] <-> H+ [cytosol] + Urate [cytosol] | several | - | - | -
Zinc transport out via antiport | Zinc [cytosol] + H+ [extracellular space] + Potassium [extracellular space] -> H+ [cytosol] + Potassium [cytosol] + Zinc [extracellular space] | several | - | WP_013817936.1 | -

Genes: WP_013817936.1, WP_041364663.1, WP_013817021.1, WP_013819555.1, WP_013819616.1, WP_013817392.1, WP_013818969.1, WP_013820307.1, WP_013820185.1, WP_013819962.1, WP_013819963.1, WP_013819964.1, WP_013818742.1, WP_013818541.1, WP_081470796.1, WP_013817422.1, WP_013819694.1, WP_013819247.1, WP_013819248.1, WP_013819249.1, WP_013819250.1, WP_013819251.1, WP_013819252.1, WP_013819307.1, WP_013819547.1, WP_013820029.1, WP_013819662.1, WP_013817811.1, WP_013817812.1, WP_013817813.1, WP_013817814.1, WP_013818262.1, WP_013818125.1, WP_013818126.1, WP_013818127.1, WP_013818128.1, WP_013818129.1, WP_013818131.1, WP_013818577.1, WP_013820177.1